A KEGG organism pathway
Organism: Hydrogenophaga taeniospiralis (Prokaryotes > Bacteria > Betaproteobacteria > Hydrogenophaga)
The steps and any description are KEGG's general ones. This genome's genes are matched to them by orthology.

Reaction sequence 1:
1. Acetyl-CoA + Oxaloacetate <=> Citrate. Citrate + CoA <=> Acetyl-CoA + H2O + Oxaloacetate (R00351, EC 2.3.3.1). Catalysed by citrate synthase: KI616_19850.
2. Citrate <=> cis-Aconitate. Citrate <=> cis-Aconitate + H2O (R01325, EC 4.2.1.3). Catalysed by aconitate hydratase: KI616_19755; aconitate hydratase 2 / 2-methylisocitrate dehydratase: acnB (KI616_19805).
3. cis-Aconitate <=> Isocitrate. Isocitrate <=> cis-Aconitate + H2O (R01900, EC 4.2.1.3). Catalysed by aconitate hydratase: KI616_19755; aconitate hydratase 2 / 2-methylisocitrate dehydratase: acnB.
4. Isocitrate => Glyoxylate. Isocitrate <=> Succinate + Glyoxylate (R00479, EC 4.1.3.1). Catalysed by isocitrate/methylisocitrate lyase: aceA (KI616_11025).
5. Acetyl-CoA + Glyoxylate <=> (S)-Malate. (S)-Malate + CoA <=> Acetyl-CoA + H2O + Glyoxylate (R00472, EC 2.3.3.9). Catalysed by malate synthase: KI616_24575.
6. (S)-Malate <=> Oxaloacetate. (S)-Malate + NAD+ <=> Oxaloacetate + NADH + H+ (R00342, EC 1.1.1.37). Catalysed by malate dehydrogenase: KI616_19815.

Reaction sequence 2 (genes listed for only part of it):
1. D-Ribulose 1,5-bisphosphate => 2-Phosphoglycolate + 3-Phospho-D-glycerate. D-Ribulose 1,5-bisphosphate + Oxygen <=> 3-Phospho-D-glycerate + 2-Phosphoglycolate (R03140, EC 4.1.1.39). Catalysed by ribulose-bisphosphate carboxylase large chain: KI616_20785, KI616_20815; ribulose-bisphosphate carboxylase small chain: KI616_20810.
2. 2-Phosphoglycolate => Glycolate. 2-Phosphoglycolate + H2O <=> Glycolate + Orthophosphate (R01334, EC 3.1.3.18). Catalysed by phosphoglycolate phosphatase: KI616_20060, KI616_20225, gph (KI616_24360).
3. Glycolate + Oxygen <=> Glyoxylate + Hydrogen peroxide (R00475, EC 1.1.3.15). Catalysed by glycolate dehydrogenase FAD-linked subunit: KI616_02935; glycolate dehydrogenase FAD-binding subunit: glcE (KI616_01165); glycolate dehydrogenase iron-sulfur subunit: glcF (KI616_01170).
4. Hydrogen peroxide => Oxygen. Reaction R00009. No gene is listed for this step.
5. From the product of step 3: Glyoxylate + L-Glutamate => 2-Oxoglutarate + Glycine. Glycine + 2-Oxoglutarate <=> Glyoxylate + L-Glutamate (R00372, EC 2.6.1.44, 2.6.1.-). Catalysed by alanine-glyoxylate transaminase / serine-glyoxylate transaminase / serine-pyruvate transaminase: KI616_00165; 2-aminoadipate transaminase: KI616_14355, KI616_24065.
  Alternative to step 5: Glyoxylate => Glycine. L-Alanine + Glyoxylate <=> Pyruvate + Glycine (R00369, EC 2.6.1.44, 2.6.1.-). Catalysed by alanine-glyoxylate transaminase / serine-glyoxylate transaminase / serine-pyruvate transaminase: KI616_00165; 2-aminoadipate transaminase: KI616_14355, KI616_24065.
6. Glycine => L-Serine. 5,10-Methylenetetrahydrofolate + Glycine + H2O <=> Tetrahydrofolate + L-Serine (R00945, EC 2.1.2.1). Catalysed by glycine hydroxymethyltransferase: KI616_10585.
7. L-Serine + Glyoxylate <=> Hydroxypyruvate + Glycine (R00588, EC 2.6.1.45). Catalysed by alanine-glyoxylate transaminase / serine-glyoxylate transaminase / serine-pyruvate transaminase: KI616_00165.
8. Hydroxypyruvate => D-Glycerate. D-Glycerate + NAD+ <=> Hydroxypyruvate + NADH + H+ (R01388, EC 1.1.1.81). Catalysed by glyoxylate/hydroxypyruvate/2-ketogluconate reductase: KI616_17655; glyoxylate/hydroxypyruvate reductase: KI616_03955. Alternatively: D-Glycerate + NADP+ <=> Hydroxypyruvate + NADPH + H+ (R01392, EC 1.1.1.79, 1.1.1.81). Catalysed by glyoxylate/hydroxypyruvate/2-ketogluconate reductase: KI616_17655; glyoxylate/hydroxypyruvate reductase: KI616_03955.
9. D-Glycerate => 3-Phospho-D-glycerate. Reaction R01514. No gene is listed for this step.
10. From the product of step 7: Glycine => Ammonia. Glycine + Tetrahydrofolate + NAD+ <=> 5,10-Methylenetetrahydrofolate + Ammonia + CO2 + NADH + H+ (R01221, EC 1.4.1.27). Catalysed by glycine cleavage system P protein (glycine dehydrogenase): gcvP (KI616_10035); dihydrolipoyl dehydrogenase: lpdA (KI616_11410), lpdA (KI616_11500); glycine cleavage system T protein (aminomethyltransferase): KI616_05455, gcvT (KI616_10045); glycine cleavage system H protein: gcvH (KI616_10040).

Reaction sequence 3 (genes listed for only part of it):
1. Propanoyl-CoA => (S)-Methylmalonyl-CoA. ATP + Propanoyl-CoA + HCO3- <=> ADP + Orthophosphate + (S)-Methylmalonyl-CoA (R01859, EC 6.4.1.3). Catalysed by propionyl-CoA carboxylase alpha subunit: KI616_14125; propionyl-CoA carboxylase beta subunit: KI616_14130.
2. (S)-Methylmalonyl-CoA => (R)-Methylmalonyl-CoA. Reaction R02765. No gene is listed for this step.
3. (R)-Methylmalonyl-CoA <=> Succinyl-CoA (R00833, EC 5.4.99.2). Catalysed by methylmalonyl-CoA mutase: scpA (KI616_14140).

Further reactions:
  Acetyl-CoA => Acetoacetyl-CoA. 2 Acetyl-CoA <=> CoA + Acetoacetyl-CoA (R00238, EC 2.3.1.9). Catalysed by acetyl-CoA C-acetyltransferase: KI616_03820, KI616_10190, KI616_14195, KI616_17420, KI616_18255.
  Acetoacetyl-CoA => (R)-3-Hydroxybutanoyl-CoA. (R)-3-Hydroxybutanoyl-CoA + NADP+ <=> Acetoacetyl-CoA + NADPH + H+ (R01977, EC 1.1.1.36). Catalysed by acetoacetyl-CoA reductase: phbB (KI616_13120), phbB (KI616_14190).
  (R)-3-Hydroxybutanoyl-CoA => Crotonoyl-CoA. (R)-3-Hydroxybutanoyl-CoA <=> Crotonoyl-CoA + H2O (R03027, EC 4.2.1.55). Catalysed by 3-hydroxybutyryl-CoA dehydratase: KI616_03430.
  Glyoxylate => 2-Hydroxy-3-oxopropanoate. 2 Glyoxylate <=> 2-Hydroxy-3-oxopropanoate + CO2 (R00013, EC 4.1.1.47). Catalysed by tartronate-semialdehyde synthase: gcl (KI616_21275).
  Formate <=> CO2. Formate + NAD+ <=> H+ + CO2 + NADH (R00519, EC 1.17.1.9). Catalysed by formate dehydrogenase major subunit: KI616_07675, fdhF (KI616_17580); formate dehydrogenase iron-sulfur subunit: fdh3B (KI616_07680); formate dehydrogenase subunit gamma: KI616_07690; formate dehydrogenase beta subunit: KI616_17585.
  Glycolate <=> Glyoxylate. Glycolate + NADP+ <=> Glyoxylate + NADPH + H+ (R00465, EC 1.1.1.79). Catalysed by glyoxylate/hydroxypyruvate/2-ketogluconate reductase: KI616_17655; glyoxylate/hydroxypyruvate reductase: KI616_03955.
  Glycolate => Glyoxylate. Glycolate + Acceptor <=> Glyoxylate + Reduced acceptor (R00476, EC 1.1.99.14). Catalysed by glycolate dehydrogenase FAD-linked subunit: KI616_02935; glycolate dehydrogenase FAD-binding subunit: glcE; glycolate dehydrogenase iron-sulfur subunit: glcF.
  L-Glutamate => L-Glutamine. ATP + L-Glutamate + Ammonia <=> ADP + Orthophosphate + L-Glutamine (R00253, EC 6.3.1.2). Catalysed by glutamine synthetase: KI616_00540, KI616_00580, glnT (KI616_05420), glnA (KI616_09540), KI616_13505, KI616_14280, KI616_23160.
  Hydroxypyruvate <=> 2-Hydroxy-3-oxopropanoate (R01394, EC 5.3.1.22). Catalysed by hydroxypyruvate isomerase: hyi (KI616_21270).
  D-Glycerate <=> 2-Hydroxy-3-oxopropanoate. D-Glycerate + NAD+ <=> 2-Hydroxy-3-oxopropanoate + NADH + H+ (R01745, EC 1.1.1.60). Catalysed by 2-hydroxy-3-oxopropionate reductase: KI616_07065, KI616_16720, glxR (KI616_21265).
  D-Glycerate <=> 2-Hydroxy-3-oxopropanoate. D-Glycerate + NADP+ <=> 2-Hydroxy-3-oxopropanoate + NADPH + H+ (R01747, EC 1.1.1.60). Catalysed by 2-hydroxy-3-oxopropionate reductase: KI616_07065, KI616_16720, glxR.
  D-Glycerate => 2-Phospho-D-glycerate. D-Glycerate + ATP <=> 2-Phospho-D-glycerate + ADP (R08572, EC 2.7.1.165). Catalysed by glycerate 2-kinase: KI616_11950, KI616_21260.
  Acetate => Acetyl-CoA. ATP + Acetate + CoA <=> AMP + Diphosphate + Acetyl-CoA (R00235, EC 6.2.1.1). Catalysed by acetyl-CoA synthetase: KI616_08210, acs (KI616_10900), acsA (KI616_14255).
  (R,R)-Tartaric acid <=> Oxaloacetate. (R,R)-Tartaric acid <=> Oxaloacetate + H2O (R00339, EC 4.2.1.32). Catalysed by L(+)-tartrate dehydratase alpha subunit: ttdA (KI616_11935); L(+)-tartrate dehydratase beta subunit: ttdB (KI616_11930).
  4-Hydroxy-2-oxoglutarate <=> Pyruvate + Glyoxylate (R00470, EC 4.1.3.42). Catalysed by 2-dehydro-3-deoxyphosphogluconate aldolase / (4S)-4-hydroxy-2-oxoglutarate aldolase: eda (KI616_16955).
  N-Formylderivatives => Formate. Formamide + H2O <=> Formate + Ammonia (R00524, EC 3.5.1.49). Catalysed by formamidase: KI616_25575.
  N-Formylderivatives => Formate. N-Formyl-L-glutamate + H2O <=> Formate + L-Glutamate (R00525, EC 3.5.1.68). Catalysed by N-formylglutamate deformylase: hutG (KI616_05385), hutG (KI616_16040).
  N-Formylderivatives => Formate. 10-Formyltetrahydrofolate + H2O <=> Formate + Tetrahydrofolate (R00944, EC 3.5.1.10). Catalysed by formyltetrahydrofolate deformylase: purU (KI616_02950), purU (KI616_05460).
  N-Formylderivatives => Formate. L-Formylkynurenine + H2O <=> Formate + L-Kynurenine (R01959, EC 3.5.1.9). Catalysed by arylformamidase: KI616_19705.
  meso-Tartaric acid <=> 2-Hydroxy-3-oxosuccinate. meso-Tartaric acid + NAD+ <=> 2-Hydroxy-3-oxosuccinate + NADH + H+ (R02545, EC 1.1.1.93). Catalysed by tartrate dehydrogenase/decarboxylase / D-malate dehydrogenase: KI616_11960, KI616_16190.
  (R,R)-Tartaric acid <=> 2-Hydroxy-3-oxosuccinate. (R,R)-Tartaric acid + NAD+ <=> 2-Hydroxy-3-oxosuccinate + NADH + H+ (R06180, EC 1.1.1.93). Catalysed by tartrate dehydrogenase/decarboxylase / D-malate dehydrogenase: KI616_11960, KI616_16190.

Compounds on the reference map, across all species:
Oxygen; CO2; Ammonia; Pyruvate; Acetyl-CoA; L-Glutamate; 2-Oxoglutarate; Hydrogen peroxide; Acetate; Oxaloacetate; Glycine; Succinate; Glyoxylate; L-Aspartate; Formate; L-Glutamine; L-Serine; Succinyl-CoA; Propanoyl-CoA; Glycerone phosphate; Butanoyl-CoA; (S)-Malate; Citrate; Glycolate; Hydroxypyruvate; 3-Phospho-D-glycerate; Oxalate; D-Glycerate; Glycolaldehyde; Isocitrate; Oxalyl-CoA; Acetoacetyl-CoA; cis-Aconitate; meso-Tartaric acid; 2-Phospho-D-glycerate; (S)-Methylmalonyl-CoA; Formyl-CoA; Crotonoyl-CoA; Pentanoyl-CoA; (R,R)-Tartaric acid; Dihydroxyfumarate; 2-Phosphoglycolate; 4-Hydroxy-2-oxoglutarate; 2-Hydroxy-3-oxopropanoate; D-Ribulose 1,5-bisphosphate; (R)-Methylmalonyl-CoA; Ethylene glycol; Mesaconate; 3-Ethylmalate; 3-Oxalomalate; 3-Propylmalate; Formyl phosphate; 2-Hydroxy-3-oxoadipate; 2-Hydroxy-3-oxosuccinate; trans-2,3-Epoxysuccinate; (R)-3-Hydroxybutanoyl-CoA; L-threo-3-Methylaspartate; L-Malyl-CoA; Iminoaspartate; L-erythro-3-Methylmalyl-CoA; 2-Methylfumaryl-CoA; N-Formylderivatives; (2S)-Ethylmalonyl-CoA; (2S)-Methylsuccinyl-CoA; D-erythro-3-Hydroxyaspartate; (2R)-Ethylmalonyl-CoA; D-Ribulose 1-phosphate

This pathway is Glyoxylate and dicarboxylate metabolism - Hydrogenophaga taeniospiralis.
KEGG pathway htn00630
Class: Metabolism > Carbohydrate metabolism

Modules complete in this genome:
  Glyoxylate cycle (M00012)
  Glycine cleavage system (M00621)

Related pathways:
  Glycolysis / Gluconeogenesis; Citrate cycle (TCA cycle); Pentose phosphate pathway; Ascorbate and aldarate metabolism; Fatty acid degradation; Purine metabolism; Alanine, aspartate and glutamate metabolism; Glycine, serine and threonine metabolism; Cysteine and methionine metabolism; Pyruvate metabolism; Carbon fixation by Calvin cycle; Vitamin B6 metabolism; Nitrogen metabolism
